Predicted complex DCAF10-HPD-SNX11
Organism: Homo sapiens
Complex Portal accession: CPX-18401

Components:
1. HPD (4-hydroxyphenylpyruvate dioxygenase, UniProt P32754)
2. DCAF10 (DDB1- and CUL4-associated factor 10, UniProt Q5QP82)
3. SNX11 (Sorting nexin-11, UniProt Q9Y5W9)

hu.MAP: huMAP3_12832.1
Evidence: machine learning method evidence used in automatic assertion (ECO:0008004)